Membrane Lipid Metabolism in Staphylococcus gallinarum DSM 20610
Subsystem of EMBL GEMs Staphylococcus gallinarum DSM 20610, a genome-scale metabolic model of Staphylococcus gallinarum DSM 20610. It holds 48 reactions and 16 genes.
The model file names no subsystems; reactions are grouped by the subsystem or pathway that their identifiers have in BiGG, VMH, KEGG or MetaCyc, so a group may be only a fragment of its pathway.

1. Acyl-CoA dehydrogenase (butanoyl-CoA), EC 1.3.99.3
   Butanoyl-CoA + FAD <-> Crotonoyl-CoA + FADH2  (cytosol)

2. 3-hydroxyacyl-CoA dehydratase (3-hydroxybutanoyl-CoA), EC 4.2.1.55
   (S)-3-Hydroxybutanoyl-CoA <-> Crotonoyl-CoA + H2O  (cytosol)
   Genes: WP_042737680.1 or WP_042737849.1

3. Acyl-CoA dehydrogenase (hexanoyl-CoA), EC 1.3.99.3
   FAD + Hexanoyl-CoA (n-C6:0CoA) <-> FADH2 + Trans-Hex-2-enoyl-CoA  (cytosol)

4. 3-hydroxyacyl-CoA dehydratase (3-hydroxyhexanoyl-CoA), EC 4.2.1.74
   (S)-3-Hydroxyhexanoyl-CoA <-> H2O + Trans-Hex-2-enoyl-CoA  (cytosol)
   Genes: WP_042737680.1 or WP_042737849.1

5. Acyl-CoA dehydrogenase (octanoyl-CoA), EC 1.3.99.3
   FAD + Octanoyl-CoA (n-C8:0CoA) <-> FADH2 + Trans-Oct-2-enoyl-CoA  (cytosol)

6. 3-hydroxyacyl-CoA dehydratase (3-hydroxyoctanoyl-CoA), EC 4.2.1.74
   (S)-3-Hydroxyoctanoyl-CoA <-> H2O + Trans-Oct-2-enoyl-CoA  (cytosol)
   Genes: WP_042737680.1 or WP_042737849.1

7. Acyl-CoA dehydrogenase (dodecanoyl-CoA), EC 1.3.99.3
   Dodecanoyl-CoA (n-C12:0CoA) + FAD -> Trans-Dodec-2-enoyl-CoA + FADH2  (cytosol)

8. 3-hydroxyacyl-CoA dehydratase (3-hydroxydodecanoyl-CoA), EC 4.2.1.74
   (S)-3-Hydroxydodecanoyl-CoA <-> Trans-Dodec-2-enoyl-CoA + H2O  (cytosol)
   Genes: WP_042737680.1 or WP_042737849.1

9. Acyl-CoA dehydrogenase (tetradecanoyl-CoA), EC 1.3.99.3
   FAD + Tetradecanoyl-CoA (n-C14:0CoA) <-> FADH2 + Trans-Tetradec-2-enoyl-CoA  (cytosol)

10. 3-cis-2-trans-enoyl-CoA isomerase, EC 5.3.3.8
   Tetradecenoyl-CoA (n-C14:1CoA) <-> Trans-Tetradec-2-enoyl-CoA  (cytosol)
   Genes: WP_042737849.1

11. 3-hydroxyacyl-CoA dehydratase (3-hydroxytetradecanoyl-CoA), EC 4.2.1.74
   (S)-3-Hydroxytetradecanoyl-CoA <-> H2O + Trans-Tetradec-2-enoyl-CoA  (cytosol)
   Genes: WP_042737680.1 or WP_042737849.1

12. 3-cis-2-trans-enoyl-CoA isomerase, EC 5.3.3.8
   Hexadecenoyl-CoA (n-C16:1CoA) <-> Trans-Hexadec-2-enoyl-CoA  (cytosol)
   Genes: WP_042737849.1

13. 3-hydroxyacyl-CoA dehydratase (3-hydroxyhexadecanoyl-CoA), EC 4.2.1.74
   (S)-3-Hydroxyhexadecanoyl-CoA <-> H2O + Trans-Hexadec-2-enoyl-CoA  (cytosol)
   Genes: WP_042737680.1 or WP_042737849.1

14. 3-cis-2-trans-enoyl-CoA isomerase, EC 5.3.3.8
   Octadecenoyl-CoA (n-C18:1CoA) <-> Trans-Octadec-2-enoyl-CoA  (cytosol)
   Genes: WP_042737849.1

15. 3-hydroxyacyl-CoA dehydratase (3-hydroxyoctadecanoyl-CoA), EC 4.2.1.134
   (S)-3-Hydroxyoctadecanoyl-CoA <-> H2O + Trans-Octadec-2-enoyl-CoA  (cytosol)
   Genes: WP_042737849.1

16. Acetyl-CoA C-acetyltransferase, EC 2.3.1.9
   2 Acetyl-CoA <-> Acetoacetyl-CoA + CoA  (cytosol)
   Genes: JN168_RS13095 [WP_042737679_1] or WP_042738057.1 or JN168_RS01870 [WP_042740352_1]

17. 3-hydroxyacyl-CoA dehydrogenase (acetoacetyl-CoA), EC 1.1.1.35
   Acetoacetyl-CoA + H+ + NADH <-> (S)-3-Hydroxybutanoyl-CoA + NAD+  (cytosol)
   Genes: WP_042737680.1 or WP_042737849.1

18. 3-hydroxyacyl-CoA dehydrogenase (acetoacetyl-CoA), EC 1.1.1.35
   (S)-3-Hydroxybutanoyl-CoA + NAD+ -> Acetoacetyl-CoA + H+ + NADH  (cytosol)
   Genes: WP_042737849.1

19. Acetyl-CoA C-acyltransferase (butanoyl-CoA) (r), EC 2.3.1.9
   Acetyl-CoA + Butanoyl-CoA <-> 3-Oxohexanoyl-CoA + CoA  (cytosol)
   Genes: JN168_RS13095 [WP_042737679_1] or WP_042738057.1 or JN168_RS01870 [WP_042740352_1]

20. 3-hydroxyacyl-CoA dehydrogenase (3-oxohexanoyl-CoA), EC 1.1.1.35
   3-Oxohexanoyl-CoA + H+ + NADH <-> (S)-3-Hydroxyhexanoyl-CoA + NAD+  (cytosol)
   Genes: WP_042737680.1 or WP_042737849.1

21. 3-hydroxyacyl-CoA dehydrogenase (3-oxohexanoyl-CoA), EC 1.1.1.35
   (S)-3-Hydroxyhexanoyl-CoA + NAD+ -> 3-Oxohexanoyl-CoA + H+ + NADH  (cytosol)
   Genes: WP_042737849.1

22. Acetyl-CoA C-acyltransferase (hexanoyl-CoA) (r), EC 2.3.1.9
   Acetyl-CoA + Hexanoyl-CoA (n-C6:0CoA) <-> 3-Oxooctanoyl-CoA + CoA  (cytosol)
   Genes: JN168_RS13095 [WP_042737679_1] or WP_042738057.1

23. 3-hydroxyacyl-CoA dehydrogenase (3-oxooctanoyl-CoA), EC 1.1.1.35
   3-Oxooctanoyl-CoA + H+ + NADH <-> (S)-3-Hydroxyoctanoyl-CoA + NAD+  (cytosol)
   Genes: WP_042737680.1 or WP_042737849.1

24. 3-hydroxyacyl-CoA dehydrogenase (3-oxooctanoyl-CoA), EC 1.1.1.35
   (S)-3-Hydroxyoctanoyl-CoA + NAD+ -> 3-Oxooctanoyl-CoA + H+ + NADH  (cytosol)
   Genes: WP_042737849.1

25. Acetyl-CoA C-acyltransferase (octanoyl-CoA) (r), EC 2.3.1.9
   Acetyl-CoA + Octanoyl-CoA (n-C8:0CoA) <-> 3-Oxodecanoyl-CoA + CoA  (cytosol)
   Genes: JN168_RS13095 [WP_042737679_1] or WP_042738057.1

26. 3-hydroxyacyl-CoA dehydrogenase (3-oxodecanoyl-CoA), EC 1.1.1.35
   3-Oxodecanoyl-CoA + H+ + NADH <-> (S)-3-Hydroxydecanoyl-CoA + NAD+  (cytosol)
   Genes: WP_042737680.1 or WP_042737849.1

27. 3-hydroxyacyl-CoA dehydratase (3-hydroxydecanoyl-CoA), EC 4.2.1.74
   (S)-3-Hydroxydecanoyl-CoA <-> Trans-Dec-2-enoyl-CoA + H2O  (cytosol)
   Genes: WP_042737680.1 or WP_042737849.1

28. Acyl-CoA dehydrogenase (decanoyl-CoA), EC 1.3.99.3
   Decanoyl-CoA (n-C10:0CoA) + FAD <-> Trans-Dec-2-enoyl-CoA + FADH2  (cytosol)

29. 3-hydroxyacyl-CoA dehydrogenase (3-oxodecanoyl-CoA), EC 1.1.1.35
   (S)-3-Hydroxydecanoyl-CoA + NAD+ -> 3-Oxodecanoyl-CoA + H+ + NADH  (cytosol)
   Genes: WP_042737849.1

30. Acetyl-CoA C-acyltransferase (decanoyl-CoA) (r), EC 2.3.1.9
   3-Oxododecanoyl-CoA + CoA -> Acetyl-CoA + Decanoyl-CoA (n-C10:0CoA)  (cytosol)
   Genes: JN168_RS13095 [WP_042737679_1] or WP_042738057.1

31. Acetyl-CoA C-acyltransferase (dodecanoyl-CoA) (r), EC 2.3.1.9
   Acetyl-CoA + Dodecanoyl-CoA (n-C12:0CoA) <-> 3-Oxotetradecanoyl-CoA + CoA  (cytosol)
   Genes: JN168_RS13095 [WP_042737679_1] or WP_042738057.1

32. 3-hydroxyacyl-CoA dehydrogenase (3-oxotetradecanoyl-CoA), EC 1.1.1.35
   3-Oxotetradecanoyl-CoA + H+ + NADH <-> (S)-3-Hydroxytetradecanoyl-CoA + NAD+  (cytosol)
   Genes: WP_042737680.1 or WP_042737849.1

33. 3-hydroxyacyl-CoA dehydrogenase (3-oxotetradecanoyl-CoA), EC 1.1.1.35
   (S)-3-Hydroxytetradecanoyl-CoA + NAD+ -> 3-Oxotetradecanoyl-CoA + H+ + NADH  (cytosol)
   Genes: WP_042737849.1

34. Acetyl-CoA C-acyltransferase (tetradecanoyl-CoA) (r), EC 2.3.1.9
   Acetyl-CoA + Tetradecanoyl-CoA (n-C14:0CoA) <-> 3-Oxohexadecanoyl-CoA + CoA  (cytosol)
   Genes: JN168_RS13095 [WP_042737679_1] or WP_042738057.1

35. 3-hydroxyacyl-CoA dehydrogenase (3-oxohexadecanoyl-CoA), EC 1.1.1.35
   3-Oxohexadecanoyl-CoA + H+ + NADH <-> (S)-3-Hydroxyhexadecanoyl-CoA + NAD+  (cytosol)
   Genes: WP_042737680.1 or WP_042737849.1

36. 3-hydroxyacyl-CoA dehydrogenase (3-oxohexadecanoyl-CoA), EC 1.1.1.35
   (S)-3-Hydroxyhexadecanoyl-CoA + NAD+ -> 3-Oxohexadecanoyl-CoA + H+ + NADH  (cytosol)
   Genes: WP_042737849.1

37. Acetyl-CoA carboxylase, EC 6.4.1.2
   Acetyl-CoA + ATP + Bicarbonate -> ADP + H+ + Malonyl-CoA + Phosphate  (cytosol)
   Genes: (accD [WP_042738440_1] and JN168_RS05760 [WP_042738441_1] and WP_042738531.1 and JN168_RS06295 [WP_042738532_1]) or (accD [WP_042738440_1] and JN168_RS05760 [WP_042738441_1] and WP_042738531.1 and accC [WP_042738601_1]) or (accD [WP_042738440_1] and JN168_RS05760 [WP_042738441_1] and JN168_RS06295 [WP_042738532_1] and accB [WP_042738600_1]) or (accD [WP_042738440_1] and JN168_RS05760 [WP_042738441_1] and accB [WP_042738600_1] and accC [WP_042738601_1])

38. Malonyl-CoA-ACP transacylase, EC 2.3.1.86
   Acyl carrier protein + Malonyl-CoA <-> CoA + Malonyl-[acyl-carrier protein]  (cytosol)
   Genes: WP_042738883.1

39. Fatty acid biosynthesis (n-C12:0)
   Acetoacetyl-ACP + 14 H+ + 4 Malonyl-[acyl-carrier protein] + 10 NADPH -> 4 Acyl carrier protein + 4 CO2 + Dodecanoyl-ACP (n-C12:0ACP) + 5 H2O + 10 NADP+  (cytosol)

40. Acetyl-CoA ACP transacylase, EC 2.3.1.86
   Acyl carrier protein + Acetyl-CoA <-> Acetyl-ACP + CoA  (cytosol)
   Genes: WP_042739803.1

41. Beta-ketoacyl-ACP synthase, EC 2.3.1.86
   Acetyl-ACP + H+ + Malonyl-[acyl-carrier protein] -> Acyl carrier protein + Acetoacetyl-ACP + CO2  (cytosol)
   Genes: WP_042739803.1 and WP_042739804.1

42. 3-hydroxy-myristoyl-ACP synthesis
   Dodecanoyl-ACP (n-C12:0ACP) + 2 H+ + Malonyl-[acyl-carrier protein] + NADPH -> (R)-3-Hydroxytetradecanoyl-[acyl-carrier protein] + Acyl carrier protein + CO2 + NADP+  (cytosol)
   Genes: (fabG [WP_042738882_1] and WP_042739803.1 and WP_042739804.1) or (JN168_RS02350 [WP_042739220_1] and WP_042739803.1 and WP_042739804.1)

43. Beta-ketoacyl-ACP synthase (2), EC 2.3.1.180
   Acetyl-CoA + H+ + Malonyl-[acyl-carrier protein] -> Acetoacetyl-ACP + CO2 + CoA  (cytosol)
   Genes: WP_042739803.1 and WP_042739804.1

44. Malonyl-ACP decarboxylase, EC 4.1.1.87
   H+ + Malonyl-[acyl-carrier protein] -> Acetyl-ACP + CO2  (cytosol)
   Genes: WP_042739804.1

45. 3-hydroxyacyl-CoA dehydrogenase (3-oxododecanoyl-CoA), EC 1.1.1.35
   3-Oxododecanoyl-CoA + H+ + NADH <-> (S)-3-Hydroxydodecanoyl-CoA + NAD+  (cytosol)
   Genes: WP_042737680.1 or WP_042737849.1

46. 3-hydroxyacyl-CoA dehydrogenase (3-oxododecanoyl-CoA), EC 1.1.1.35
   (S)-3-Hydroxydodecanoyl-CoA + NAD+ -> 3-Oxododecanoyl-CoA + H+ + NADH  (cytosol)
   Genes: WP_042737849.1

47. 3-hydroxyacyl-CoA dehydrogenase (3-oxooctadecanoyl-CoA), peroxisomal, EC 1.1.1.35
   3-Oxooctadecanoyl-CoA + H+ + NADH <-> (S)-3-Hydroxyoctadecanoyl-CoA + NAD+  (cytosol)
   Genes: WP_042737849.1

48. 3-hydroxyacyl-CoA dehydrogenase (3-oxooctadecanoyl-CoA), EC 1.1.1.35
   (S)-3-Hydroxyoctadecanoyl-CoA + NAD+ -> 3-Oxooctadecanoyl-CoA + H+ + NADH  (cytosol)
   Genes: WP_042737849.1